Organism: Brevibacillus panacihumi W25. Proteins placed by automatic annotation (unreviewed entries).

Sub-pathway: N-formimidoyl-L-glutamate from L-histidine
Step 1 of 3: histidine ammonia-lyase (EC 4.3.1.3). Genes: hutH (T458_03105, V6MCP1)
  L-histidine = trans-urocanate + NH4(+) [RHEA:21232]
Step 2 of 3: urocanate hydratase (EC 4.2.1.49). Genes: hutU (T458_20050, V6M4C3)
  4-imidazolone-5-propanoate = trans-urocanate + H2O [RHEA:13101]
Step 3 of 3: imidazolonepropionase (EC 3.5.2.7). Genes: hutI (T458_20045, V6M3H5)
  4-imidazolone-5-propanoate + H2O = N-formimidoyl-L-glutamate [RHEA:23660]

Sub-pathway: L-glutamate from N-formimidoyl-L-glutamate (hydrolase route)
Step 1 of 1: formimidoylglutamase (EC 3.5.3.8). Genes: hutG (T458_18620, V6M2V5)
  N-formimidoyl-L-glutamate + H2O = formamide + L-glutamate [RHEA:22492]

Pathway: L-histidine degradation into L-glutamate (amino-acid degradation) in Brevibacillus panacihumi W25.
